One subsystem of EMBL GEMs Sneathiella glossodoripedis JCM 23214, a genome-scale metabolic model of Sneathiella glossodoripedis JCM 23214: 3 reactions and 2 genes.
The model file names no subsystems; reactions are grouped by the subsystem or pathway that their identifiers have in BiGG, VMH, KEGG or MetaCyc, so a group may be only a fragment of its pathway.

1. Dihydropyrimidinase (5,6-dihydrouracil), EC 3.5.2.2
   5,6-dihydrouracil + H2O => H+ + N-Carbamoyl-beta-alanine  (cytosol)

2. B-ureidopropionase, EC 3.5.1.6
   2 H+ + H2O + N-Carbamoyl-beta-alanine => Beta-Alanine + CO2 + Ammonium  (cytosol)
   Genes: WP_025898866.1

3. Dihydrouracil dehydrogenase (NADP), EC 1.3.1.2
   5,6-dihydrouracil + NADP+ <=> H+ + NADPH + Uracil  (cytosol)
   Genes: WP_025898865.1

Subsystem: Pyrimidine catabolism